Pathway: Arginine and proline metabolism - Limosilactobacillus frumenti
KEGG pathway lfn00330
Organism: Limosilactobacillus frumenti (Prokaryotes > Bacteria > Bacilli > Limosilactobacillus)
Genes are placed on KEGG's reference pathway by orthology. The organism may not use every step.
Class: Metabolism > Amino acid metabolism

[Proline biosynthesis, glutamate => proline (module M00015, partly present)]
(1) L-Glutamate => L-Glutamyl 5-phosphate. ATP + L-Glutamate <=> ADP + L-Glutamyl 5-phosphate (R00239, EC 2.7.2.11). Catalysed by glutamate 5-kinase: proB (LF145_01850).
(2) L-Glutamyl 5-phosphate => L-Glutamate 5-semialdehyde. Reaction R03313. No gene is listed for this step.
(3) L-Glutamate 5-semialdehyde <=> (S)-1-Pyrroline-5-carboxylate. L-Glutamate 5-semialdehyde <=> (S)-1-Pyrroline-5-carboxylate + H2O (R03314). Non-enzymatic.
(4) (S)-1-Pyrroline-5-carboxylate <=> L-Proline. L-Proline + NADP+ <=> (S)-1-Pyrroline-5-carboxylate + NADPH + H+ (R01251, EC 1.5.1.2). Catalysed by pyrroline-5-carboxylate reductase: proC (LF145_06180).

[Further reactions]
- (S)-1-Pyrroline-5-carboxylate <=> L-Proline. L-Proline + NAD+ <=> (S)-1-Pyrroline-5-carboxylate + NADH + H+ (R01248, EC 1.5.1.2). Catalysed by pyrroline-5-carboxylate reductase: proC.
- 4-Guanidinobutanamide => 4-Guanidinobutanoate. 4-Guanidinobutanamide + H2O <=> 4-Guanidinobutanoate + Ammonia (R03180, EC 3.5.1.4). Catalysed by amidase: LF145_00915.
- Creatinine => N-Methylhydantoin. Creatinine + H2O <=> N-Methylhydantoin + Ammonia (R02922, EC 3.5.4.21). Catalysed by cytosine/creatinine deaminase: codA (LF145_01305).
- L-1-Pyrroline-3-hydroxy-5-carboxylate => Hydroxyproline. Hydroxyproline + NAD+ <=> L-1-Pyrroline-3-hydroxy-5-carboxylate + NADH + H+ (R03291, EC 1.5.1.2). Catalysed by pyrroline-5-carboxylate reductase: proC.
- L-1-Pyrroline-3-hydroxy-5-carboxylate => Hydroxyproline. Hydroxyproline + NADP+ <=> L-1-Pyrroline-3-hydroxy-5-carboxylate + NADPH + H+ (R03293, EC 1.5.1.2). Catalysed by pyrroline-5-carboxylate reductase: proC.
- Peptide => L-Proline. Peptide + H2O <=> L-Proline + Peptide (R00135, EC 3.4.11.5). Catalysed by proline iminopeptidase: LF145_01695, LF145_07680.
